Cell cycle organisation > cytokinesis > phragmoplast microtubule organization
Lotus japonicus, MapMan bin assignment (PLAZA 5.0)

Identifier: 13.4.3
Parent bin: Cell cycle organisation > cytokinesis
Child terms with annotated genes: Cell cycle organisation > cytokinesis > phragmoplast microtubule organization > microtubule plus-end-tracking protein (EB1) (8); Cell cycle organisation > cytokinesis > phragmoplast microtubule organization > Kinesin-12-regulating protein kinase (TIO) (2); Cell cycle organisation > cytokinesis > phragmoplast microtubule organization > protein kinase (RUK) (1); Cell cycle organisation > cytokinesis > phragmoplast microtubule organization > microtubule-based motor protein (Kinesin-10) (1); Cell cycle organisation > cytokinesis > phragmoplast microtubule organization > microtubule-associated protein (MAP65-3) (2); Cell cycle organisation > cytokinesis > phragmoplast microtubule organization > microtubule-associated protein (MAP65-2) (2); Cell cycle organisation > cytokinesis > phragmoplast microtubule organization > phragmoplast integrity regulator (Kinesin-12) (2)

Cell cycle organisation > cytokinesis > phragmoplast microtubule organization > microtubule plus-end-tracking protein (EB1) (8):
Lj1g0024887 Lj1g0026067 Lj2g0017922 Lj3g0012881 Lj4g0026432 Lj5g0025175 Lj6g0001850 LjContig00408g0024042

Cell cycle organisation > cytokinesis > phragmoplast microtubule organization > Kinesin-12-regulating protein kinase (TIO) (2):
- Lj2g0016050
- Lj6g0010845

Cell cycle organisation > cytokinesis > phragmoplast microtubule organization > protein kinase (RUK) (1):
LjContig00389g0007799

Cell cycle organisation > cytokinesis > phragmoplast microtubule organization > microtubule-based motor protein (Kinesin-10) (1):
Lj5g0000033

Cell cycle organisation > cytokinesis > phragmoplast microtubule organization > microtubule-associated protein (MAP65-3) (2):
Lj2g0021783, Lj5g0027503

Cell cycle organisation > cytokinesis > phragmoplast microtubule organization > microtubule-associated protein (MAP65-2) (2):
- Lj6g0003977
- LjContig00272g0009729

Cell cycle organisation > cytokinesis > phragmoplast microtubule organization > phragmoplast integrity regulator (Kinesin-12) (2):
Lj4g0019708, Lj4g0009019
